Organism: Aquirhabdus parva. Proteins placed by automatic annotation (unreviewed entries).

Sub-pathway: glycolate from 2-phosphoglycolate
Step 1 of 1: phosphoglycolate phosphatase (EC 3.1.3.18). Genes: HYN46_11305 (A0A345P7W6)
  2-phosphoglycolate + H2O = glycolate + phosphate [RHEA:14369]

Pathway: glycolate biosynthesis (organic acid metabolism) in Aquirhabdus parva.
